MapMan bin: DNA damage response > homologous recombination repair (HR) > BRCC regulatory holo-complex > component BRCA2
Species: Spirodela polyrhiza
Database: MapMan bin assignment (MapMan store resource 545)
Identifier: 14.3.1.3
Parent bin: DNA damage response > homologous recombination repair (HR) > BRCC regulatory holo-complex

Genes assigned to this bin (1):
- spipo23g0041400
